D-glucarate degradation in Phytopseudomonas argentinensis

Class: Carbohydrate acid metabolism. Proteins placed by automatic annotation (unreviewed entries).

Sub-pathway: 2,5-dioxopentanoate from D-glucarate
Step 1 of 2: glucarate dehydratase (EC 4.2.1.40). Genes: SAMN05216602_4401 (A0A1I3PRY2)
  D-glucarate = 5-dehydro-4-deoxy-D-glucarate + H2O [RHEA:14573]
Step 2 of 2: 5-dehydro-4-deoxyglucarate dehydratase (EC 4.2.1.41). Genes: SAMN05216602_1857 (A0A1I3JHP8), SAMN05216602_1858 (A0A1I3JHR3)
  5-dehydro-4-deoxy-D-glucarate + H(+) = 2,5-dioxopentanoate + CO2 + H2O [RHEA:24608]
